Organism: Manihot esculenta
Source: CassavaCyc table of unknown date (computationally predicted pathway/genome database)

Reaction steps:
1. UDP-α-D-glucose + medicagenate => medicagenate-23-O-beta-glucoside + UDP (EC 2.4.1.-)
   enzyme: medicagenate UDP-glucosyltransferase, encoded by Manes.01G162500
2. UDP-α-D-glucose + hederagenin => hederagenin-3-O-glucoside + UDP + H+ (EC 2.4.1.-)
   enzyme: hederagenin UDP-glucosyltransferase, encoded by Manes.01G162500
3. UDP-α-D-glucose + soyasapogenol B => soyasapogenol-B-23-O-beta-D-glucoside + UDP + H+ (EC 2.4.1.-)
   no enzyme is linked to this step in the database
4. UDP-α-D-glucose + soyasapogenol E => soyasapogenol-E-3-O-beta-glucoside + UDP + H+ (EC 2.4.1.-)
   no enzyme is linked to this step in the database
5. UDP-α-D-glucose + hederagenin => hederagenin-28-O-beta-glucoside + UDP (EC 2.4.1.-)
   no enzyme is linked to this step in the database
6. UDP-α-D-glucose + medicagenate => medicagenate-28-O-beta-glucoside + UDP + H+ (EC 2.4.1.-)
   no enzyme is linked to this step in the database
7. UDP-α-D-glucose + soyasapogenol B => soyasapogenol B-22-O-beta-glucoside + UDP + H+ (EC 2.4.1.-)
   no enzyme is linked to this step in the database
8. UDP-α-D-glucose + soyasapogenol B => soyasapogenol B-3-O-beta-glucoside + UDP + H+ (EC 2.4.1.-)
   no enzyme is linked to this step in the database
9. UDP-α-D-glucose + soyasapogenol E => soyasapogenol E-23-O-beta-glucoside + UDP + H+ (EC 2.4.1.-)
   no enzyme is linked to this step in the database

Genes (1): Manes.01G162500

This is the pathway saponin biosynthesis IV

Identifier: PWY-5774
Synonyms: triterpene saponin biosynthesis IV
Pathway class: Triterpenoid Biosynthesis
Expected taxonomic range: Embryophyta
Expected taxonomic range: Embryophyta
References: PMID 15743451, 12475612, 17141815, 17317337, 12951488, 10985074, 10919372, 12492844, 17610116, 17006971, 11830145

Summary (from the reference record of this pathway):
Triterpene saponins, a class of secondary metabolites found primarily in dicotyledonous plants [PMID 12475612] (but also produced in some lower marine animals ), help plants to defend themselves against a variety of biotic threats, including microbes, insects, and other plants [PMID 12475612], (see refs in: [PMID 17141815]). They also impact the palatability and digestibility of plants to specific animals, including grazing ruminants [PMID 10552705, 8726748]. In addition, many saponins have pharmaceutical benefits such as anticancer [PMID 17317337], hepatoprotective [PMID 12951488], hemolytic [PMID 10985074], anti-viral [PMID 10919372], or other medicinal properties (see refs in [PMID 15743451]). Medicago truncatula, a model legume, produces over 30 different saponins. Methyl jasmonate (MeJA), a hormone involved in plant biotic stress responses, induces saponin accumulation in Medicago truncatula cell suspension cultures [PMID 12492844]. This suggests a protective role for these compounds. Some attempts have been made to test the role of Medicago saponins in plant defense [PMID 17610116] and medical applications [PMID 17006971] and to determine the structure-activity relationships of the bioactive substances [PMID 17006971, 16619355]. All triterpene saponins made in plants originate from (3S)-2,3-epoxy-2,3-dihydrosqualene, but a series of different oxidations, glycosylations, and other modifications lead to the production of a great number of different compounds. Most plants only produce a subset of the total array of triterpene saponins, but multiple species may synthesize the same compound. At least five different aglycone sapogenins derived from β-amyrin, namely medicagenic acid, soyasapogenol B, soyasapogenol E, hederagenin, and bayogenin undergo various glycosylations to produce the triterpene saponins found in Medicago truncatula [PMID 11830145]. Although an enzyme β-amyrin synthase responsible for beta-amyrin synthesis has been characterized in M. truncatula, [PMID 12492844], many of the downstream steps in sapogenin and saponin formation are poorly understood. However, two glycosyltransferases, UGT73K1 and UGT71G1 responsible for the glucosylation of some of the aglycone saponins have been isolated based on transcript and metabolite profiling. In vitro assays were used to characterize their biochemical activities, but, unfortunately, the exact location of the glucosylation on the substrate could often not be determined using mass spectrometry. In addition, some unexpected compounds serve as good substrates for UGT71G1 in vitro. Therefore, additional factors, such as changes in transcript expression levels and saponin abundance in response to MeJA have to be considered to make hypotheses about the in vivo substrate preferences and regiospecificity of UGT73K1 and UGT71G1 [PMID 15743451].
